# Bradi1g72150 targets

Organism: Brachypodium distachyon
Source: PlantRegMap
Method: promoter scan with the factor's binding motif, no further support

Genes with the motif in their promoter (705):
Bradi1g01420, Bradi1g02240, Bradi1g02390, Bradi1g02497, Bradi1g02505, Bradi1g02590, Bradi1g02720, Bradi1g02880, Bradi1g04679, Bradi1g04810, Bradi1g05322, Bradi1g05690, Bradi1g05752, Bradi1g06470, Bradi1g07260, Bradi1g08050, Bradi1g08880, Bradi1g09230, Bradi1g09609, Bradi1g09615, Bradi1g09835, Bradi1g10120, Bradi1g10270, Bradi1g10710, Bradi1g10760,
Bradi1g10810, Bradi1g10850, Bradi1g11700, Bradi1g11860, Bradi1g12150, Bradi1g12770, Bradi1g12852, Bradi1g13115, Bradi1g13226, Bradi1g13485, Bradi1g13973, Bradi1g14830, Bradi1g15110, Bradi1g15560, Bradi1g15805, Bradi1g16830, Bradi1g17320, Bradi1g17460, Bradi1g17950, Bradi1g18326, Bradi1g18430, Bradi1g18595, Bradi1g19360, Bradi1g19599, Bradi1g20112,
Bradi1g20313, Bradi1g20450, Bradi1g20510, Bradi1g20527, Bradi1g21320, Bradi1g21540, Bradi1g21890, Bradi1g22642, Bradi1g23410, Bradi1g23990, Bradi1g24000, Bradi1g24340, Bradi1g24360, Bradi1g24840, Bradi1g24860, Bradi1g26000, Bradi1g26640, Bradi1g27090, Bradi1g27316, Bradi1g28586, Bradi1g28590, Bradi1g28600, Bradi1g28627, Bradi1g28836, Bradi1g28860,
Bradi1g28990, Bradi1g29550, Bradi1g29720, Bradi1g29812, Bradi1g30200, Bradi1g30400, Bradi1g31400, Bradi1g32140, Bradi1g32208, Bradi1g32480, Bradi1g32547, Bradi1g32610, Bradi1g32620, Bradi1g32630, Bradi1g32970, Bradi1g33616, Bradi1g33800, Bradi1g33904, Bradi1g33960, Bradi1g34516, Bradi1g34842, Bradi1g34980, Bradi1g36110, Bradi1g36400, Bradi1g36711,
Bradi1g37311, Bradi1g37706, Bradi1g38350, Bradi1g38705, Bradi1g39090, Bradi1g39120, Bradi1g39213, Bradi1g41651, Bradi1g41808, Bradi1g41840, Bradi1g41970, Bradi1g42430, Bradi1g42785, Bradi1g42800, Bradi1g42810, Bradi1g43000, Bradi1g43350, Bradi1g43730, Bradi1g43955, Bradi1g45000, Bradi1g45150, Bradi1g45165, Bradi1g45270, Bradi1g45420, Bradi1g45600,
Bradi1g45890, Bradi1g46080, Bradi1g46083, Bradi1g47320, Bradi1g47490, Bradi1g49560, Bradi1g49570, Bradi1g50220, Bradi1g50426, Bradi1g51430, Bradi1g51460, Bradi1g51520, Bradi1g51540, Bradi1g52610, Bradi1g52735, Bradi1g53105, Bradi1g53182, Bradi1g53290, Bradi1g53652, Bradi1g54100, Bradi1g54440, Bradi1g54946, Bradi1g55513, Bradi1g55710, Bradi1g55720,
Bradi1g55830, Bradi1g56240, Bradi1g56530, Bradi1g57260, Bradi1g57851, Bradi1g58160, Bradi1g58711, Bradi1g58810, Bradi1g59408, Bradi1g59520, Bradi1g59820, Bradi1g60620, Bradi1g60800, Bradi1g61030, Bradi1g61186, Bradi1g61937, Bradi1g62070, Bradi1g62760, Bradi1g63006, Bradi1g63160, Bradi1g63340, Bradi1g63710, Bradi1g64070, Bradi1g64448, Bradi1g64610,
Bradi1g64850, Bradi1g64920, Bradi1g65530, Bradi1g65740, Bradi1g66731, Bradi1g68476, Bradi1g69390, Bradi1g69510, Bradi1g70300, Bradi1g70710, Bradi1g72270, Bradi1g72563, Bradi1g72920, Bradi1g73013, Bradi1g74650, Bradi1g74730, Bradi1g75087, Bradi1g75388, Bradi1g76140, Bradi1g76227, Bradi1g76250, Bradi1g76590, Bradi1g76707, Bradi1g78310, Bradi1g78320,
Bradi2g00423, Bradi2g00690, Bradi2g00760, Bradi2g00840, Bradi2g00881, Bradi2g02206, Bradi2g03108, Bradi2g03357, Bradi2g03687, Bradi2g04130, Bradi2g04620, Bradi2g05630, Bradi2g06330, Bradi2g06490, Bradi2g06540, Bradi2g06690, Bradi2g06830, Bradi2g07170, Bradi2g07237, Bradi2g07650, Bradi2g08045, Bradi2g08590, Bradi2g09360, Bradi2g09407, Bradi2g10250,
Bradi2g10710, Bradi2g11284, Bradi2g12105, Bradi2g12263, Bradi2g13110, Bradi2g13437, Bradi2g14480, Bradi2g14685, Bradi2g15210, Bradi2g15990, Bradi2g15995, Bradi2g16223, Bradi2g16710, Bradi2g16740, Bradi2g17100, Bradi2g18723, Bradi2g18930, Bradi2g19930, Bradi2g20210, Bradi2g20250, Bradi2g20280, Bradi2g20600, Bradi2g20606, Bradi2g20612, Bradi2g21380,
Bradi2g21812, Bradi2g22150, Bradi2g22227, Bradi2g23040, Bradi2g23187, Bradi2g23413, Bradi2g23535, Bradi2g24450, Bradi2g25160, Bradi2g26752, Bradi2g26754, Bradi2g26807, Bradi2g26815, Bradi2g27093, Bradi2g27190, Bradi2g27290, Bradi2g27370, Bradi2g27662, Bradi2g27904, Bradi2g28212, Bradi2g31072, Bradi2g31166, Bradi2g33160, Bradi2g33266, Bradi2g33270,
Bradi2g33970, Bradi2g34080, Bradi2g34547, Bradi2g34560, Bradi2g35007, Bradi2g35740, Bradi2g35900, Bradi2g36145, Bradi2g36217, Bradi2g36801, Bradi2g38462, Bradi2g38577, Bradi2g39435, Bradi2g40760, Bradi2g41000, Bradi2g41830, Bradi2g41990, Bradi2g42190, Bradi2g42926, Bradi2g43430, Bradi2g43557, Bradi2g43590, Bradi2g43720, Bradi2g43843, Bradi2g44040,
Bradi2g44785, Bradi2g44820, Bradi2g45150, Bradi2g45220, Bradi2g46112, Bradi2g46312, Bradi2g46320, Bradi2g46427, Bradi2g46550, Bradi2g47215, Bradi2g47880, Bradi2g48300, Bradi2g48387, Bradi2g48400, Bradi2g48531, Bradi2g49510, Bradi2g49627, Bradi2g50136, Bradi2g50520, Bradi2g50526, Bradi2g50781, Bradi2g51291, Bradi2g51517, Bradi2g51990, Bradi2g52490,
Bradi2g52650, Bradi2g52987, Bradi2g53130, Bradi2g53530, Bradi2g54190, Bradi2g54290, Bradi2g54670, Bradi2g54910, Bradi2g55030, Bradi2g55040, Bradi2g55380, Bradi2g55930, Bradi2g56470, Bradi2g56640, Bradi2g56706, Bradi2g57697, Bradi2g57944, Bradi2g58750, Bradi2g59850, Bradi2g60390, Bradi2g60926, Bradi2g60940, Bradi2g61560, Bradi2g61767, Bradi2g62280,
Bradi2g62596, Bradi2g62641, Bradi3g00227, Bradi3g00757, Bradi3g00762, Bradi3g00767, Bradi3g00967, Bradi3g01028, Bradi3g01390, Bradi3g01450, Bradi3g01515, Bradi3g01640, Bradi3g02497, Bradi3g02640, Bradi3g02650, Bradi3g02670, Bradi3g03637, Bradi3g03945, Bradi3g04525, Bradi3g04560, Bradi3g04953, Bradi3g06584, Bradi3g06980, Bradi3g07100, Bradi3g07120,
Bradi3g07275, Bradi3g07350, Bradi3g07435, Bradi3g07942, Bradi3g08318, Bradi3g08580, Bradi3g08637, Bradi3g08715, Bradi3g08790, Bradi3g09032, Bradi3g09290, Bradi3g09441, Bradi3g09520, Bradi3g09730, Bradi3g09755, Bradi3g09920, Bradi3g10325, Bradi3g10430, Bradi3g10460, Bradi3g10482, Bradi3g10650, Bradi3g10697, Bradi3g11145, Bradi3g12030, Bradi3g12860,
Bradi3g12940, Bradi3g13650, Bradi3g13740, Bradi3g14035, Bradi3g14840, Bradi3g15020, Bradi3g15077, Bradi3g17040, Bradi3g17130, Bradi3g17170, Bradi3g17242, Bradi3g17324, Bradi3g17503, Bradi3g17580, Bradi3g17900, Bradi3g18320, Bradi3g18570, Bradi3g18580, Bradi3g18907, Bradi3g19165, Bradi3g20490, Bradi3g20796, Bradi3g22081, Bradi3g22538, Bradi3g22820,
Bradi3g23263, Bradi3g24740, Bradi3g25658, Bradi3g26770, Bradi3g26938, Bradi3g26973, Bradi3g27260, Bradi3g27395, Bradi3g28367, Bradi3g28780, Bradi3g28787, Bradi3g29080, Bradi3g29780, Bradi3g30210, Bradi3g30420, Bradi3g31712, Bradi3g31750, Bradi3g31787, Bradi3g32043, Bradi3g32060, Bradi3g32950, Bradi3g33570, Bradi3g33991, Bradi3g34280, Bradi3g34495,
Bradi3g34610, Bradi3g34727, Bradi3g35050, Bradi3g35253, Bradi3g35300, Bradi3g35470, Bradi3g35680, Bradi3g35870, Bradi3g36560, Bradi3g36670, Bradi3g37397, Bradi3g37486, Bradi3g38440, Bradi3g38860, Bradi3g39610, Bradi3g40970, Bradi3g41740, Bradi3g43390, Bradi3g43990, Bradi3g44030, Bradi3g44960, Bradi3g45230, Bradi3g45290, Bradi3g45993, Bradi3g46370,
Bradi3g46855, Bradi3g46925, Bradi3g47110, Bradi3g47700, Bradi3g47980, Bradi3g48042, Bradi3g48610, Bradi3g49030, Bradi3g49133, Bradi3g49433, Bradi3g49830, Bradi3g51330, Bradi3g51340, Bradi3g52080, Bradi3g52220, Bradi3g52230, Bradi3g52505, Bradi3g52970, Bradi3g53095, Bradi3g53270, Bradi3g53660, Bradi3g53810, Bradi3g54140, Bradi3g54350, Bradi3g54717,
Bradi3g54847, Bradi3g55210, Bradi3g57200, Bradi3g57220, Bradi3g57387, Bradi3g57790, Bradi3g58010, Bradi3g58111, Bradi3g58190, Bradi3g58951, Bradi3g58970, Bradi3g59280, Bradi3g59577, Bradi3g60080, Bradi3g60950, Bradi3g61081, Bradi4g00600, Bradi4g00950, Bradi4g01513, Bradi4g01601, Bradi4g01640, Bradi4g02327, Bradi4g02676, Bradi4g03490, Bradi4g03800,
Bradi4g04655, Bradi4g04830, Bradi4g05890, Bradi4g06040, Bradi4g06376, Bradi4g06390, Bradi4g06450, Bradi4g06715, Bradi4g06916, Bradi4g07534, Bradi4g07560, Bradi4g07570, Bradi4g08187, Bradi4g09648, Bradi4g09869, Bradi4g10137, Bradi4g10207, Bradi4g10250, Bradi4g10373, Bradi4g11373, Bradi4g11621, Bradi4g11710, Bradi4g13213, Bradi4g13310, Bradi4g13867,
Bradi4g14132, Bradi4g14639, Bradi4g15440, Bradi4g16467, Bradi4g16630, Bradi4g17111, Bradi4g18368, Bradi4g18383, Bradi4g19220, Bradi4g20000, Bradi4g21195, Bradi4g21290, Bradi4g21540, Bradi4g21660, Bradi4g21890, Bradi4g22169, Bradi4g22237, Bradi4g22785, Bradi4g23254, Bradi4g24001, Bradi4g24031, Bradi4g24205, Bradi4g24767, Bradi4g25646, Bradi4g25870,
Bradi4g25880, Bradi4g26157, Bradi4g26850, Bradi4g27310, Bradi4g27590, Bradi4g27740, Bradi4g28160, Bradi4g28415, Bradi4g28970, Bradi4g29087, Bradi4g29230, Bradi4g30070, Bradi4g30276, Bradi4g30550, Bradi4g31645, Bradi4g31816, Bradi4g32085, Bradi4g32100, Bradi4g32360, Bradi4g33377, Bradi4g33575, Bradi4g34000, Bradi4g34637, Bradi4g34770, Bradi4g34820,
Bradi4g35075, Bradi4g35280, Bradi4g35620, Bradi4g36127, Bradi4g36690, Bradi4g36820, Bradi4g36956, Bradi4g36962, Bradi4g37420, Bradi4g37820, Bradi4g38357, Bradi4g38510, Bradi4g38840, Bradi4g39470, Bradi4g39480, Bradi4g40422, Bradi4g40473, Bradi4g40476, Bradi4g40900, Bradi4g41000, Bradi4g41070, Bradi4g41190, Bradi4g41200, Bradi4g41480, Bradi4g42433,
Bradi4g42810, Bradi4g42987, Bradi4g43037, Bradi4g43390, Bradi4g43400, Bradi4g44130, Bradi4g44211, Bradi4g44427, Bradi4g44684, Bradi4g44901, Bradi4g44997, Bradi5g00460, Bradi5g00673, Bradi5g00720, Bradi5g02320, Bradi5g02453, Bradi5g02904, Bradi5g03400, Bradi5g03460, Bradi5g05176, Bradi5g05226, Bradi5g06660, Bradi5g06677, Bradi5g07194, Bradi5g08150,
Bradi5g08162, Bradi5g08515, Bradi5g08830, Bradi5g09170, Bradi5g10132, Bradi5g10564, Bradi5g10787, Bradi5g10891, Bradi5g11650, Bradi5g12110, Bradi5g12330, Bradi5g13197, Bradi5g13473, Bradi5g13980, Bradi5g14250, Bradi5g14363, Bradi5g14510, Bradi5g15090, Bradi5g15150, Bradi5g15480, Bradi5g15942, Bradi5g16270, Bradi5g16380, Bradi5g16850, Bradi5g17040,
Bradi5g17057, Bradi5g18460, Bradi5g18525, Bradi5g18630, Bradi5g18760, Bradi5g19400, Bradi5g19590, Bradi5g19853, Bradi5g20880, Bradi5g21290, Bradi5g21610, Bradi5g21700, Bradi5g21757, Bradi5g22170, Bradi5g22484, Bradi5g22517, Bradi5g22710, Bradi5g22836, Bradi5g22879, Bradi5g22940, Bradi5g23220, Bradi5g23340, Bradi5g23380, Bradi5g23542, Bradi5g23867,
Bradi5g24190, Bradi5g24917, Bradi5g25810, Bradi5g27073, Bradi5g27377
